Tyrosine metabolism in Lactobacillus plantarum ZJ316
Subsystem of AGORA2 Lactobacillus plantarum ZJ316, a genome-scale metabolic model of Lactobacillus plantarum ZJ316, version 2.01. It holds 11 reactions and 41 genes.
Reactions are grouped by the subsystem they have in other AGORA2 strains.

- 3,4-Dihydroxymandelaldehyde + H+ + NADH ⇌ 3,4-Dihydroxyphenylethyleneglycol + NAD+ in the cytoplasm. 3, 4-Dihydroxyphenylethyleneglycol:NAD+ Oxidoreductase (EC 1.1.1.1), encoded by WP_015380280.1 or WP_043992560.1 or WP_033099008.1 or ZJ316_RS13190 or C7M33_RS09815 or ZJ316_RS13975 or C7M33_RS13340 or WP_015380243.1 or ZJ316_RS00990 or ZJ316_RS02505 or C7M33_RS01395.
- 3-Hydroxyphenylacetate + H+ + NADH + O2 → (3,4-dihydroxyphenyl)acetate + H2O + NAD+ in the cytoplasm. 3-Hydroxyphenylacetate,NADH:oxygen oxidoreductase (3-hydroxylating) (EC 1.14.13.3), encoded by ZJ316_RS01375.
- 2-Hydroxyhepta-2-4-dienedioate ⇌ 2-Oxohept-3-ene-1,7-dioate in the cytoplasm. 2-hydroxyhepta-2,4-diene-1,7-dioate isomerase (EC 4.1.1.68), encoded by WP_016511031.1 or ZJ316_RS04700.
- NAD+ + Tyrosol ⇌ (4-hydroxyphenyl)acetaldehyde + H+ + NADH in the cytoplasm. 4-Hydroxyphenylethanol:NAD+ oxidoreductase, encoded by C7M33_RS03860.
- L-Arogenate + NAD+ ⇌ CO2 + NADH + L-tyrosine in the cytoplasm. Arogenate dehydrogenase (NAD+) (EC 1.3.1.43), encoded by 1284663.3.1969_24_10.peg.
- 2-Oxoglutarate + L-tyrosine ⇌ 3-(4-hydroxyphenyl)pyruvate + L-glutamate in the cytoplasm. Tyrosine Transaminase (EC 2.6.1.1, 2.6.1.5, 2.6.1.57, 2.6.1.9), encoded by 1284663.3.1433_21.peg or 1284663.3.1435_21.peg or 1284663.3.1706_21.peg or 1284663.3.2442_20_17.peg or 1284663.3.2442_20_17.peg or 1284663.3.2545_21.peg or 1284663.3.2603_21.peg or 1284663.3.2716_21.peg.
- 2 3-(4-hydroxyphenyl)pyruvate + O2 → 2 4-hydroxyphenylacetate + 2 CO2 in the cytoplasm. 4-Hydroxyphenylpyruvate:oxygen oxidoreductase (decarboxylating), encoded by WP_015379578.1 or WP_015380697.1 or ZJ316_RS04350 or ZJ316_RS00935 or WP_003645796.1 or ZJ316_RS00925 or WP_003646222.1 or ZJ316_RS12180 or ZJ316_RS04340 or WP_015379910.1.
- 4-hydroxyphenylacetate + H+ + NADH + O2 → (3,4-dihydroxyphenyl)acetate + H2O + NAD+ in the cytoplasm. 4-hydroxyphenylacetate,nadh[c]:oxygen oxidoreductase (3-hydroxylating) (EC 1.14.13.3), encoded by ZJ316_RS01375.
- NAD+ + Prephenate → 3-(4-hydroxyphenyl)pyruvate + CO2 + NADH in the cytoplasm. prephenate dehydrogenase (EC 1.3.1.12), encoded by 1284663.3.1965_15.peg or 1284663.3.1969_24_10.peg.
- NADP+ + Prephenate → 3-(4-hydroxyphenyl)pyruvate + CO2 + NADPH in the cytoplasm. PrephenateNADP+ oxidoreductase(decarboxylating) (EC 1.3.1.13), encoded by ZJ316_RS09520 or WP_003645966.1.
- ATP + H+ + Protein tyrosine ⇌ Protein Tyrosine Phosphate + ADP in the cytoplasm. ATP:[protein]-L-tyrosine O-phosphotransferase (receptor-type), encoded by WP_015380651.1 or WP_003642315.1 or C7M33_RS11990 or WP_003646323.1 or WP_015380931.1.